CTP biosynthesis via de novo pathway in Aliarcobacter butzleri RM4018

Class: Pyrimidine metabolism. Proteins placed by automatic annotation (unreviewed entries).

Sub-pathway: CTP from UDP
Step 2 of 2: CTP synthase (glutamine hydrolyzing) (EC 6.3.4.2). Genes: pyrG (Abu_2257, A8EWZ7)
  UTP + L-glutamine + ATP + H2O = CTP + L-glutamate + ADP + phosphate + 2 H(+) [RHEA:26426]
  L-glutamine + H2O = L-glutamate + NH4(+) [RHEA:15889]
  UTP + NH4(+) + ATP = CTP + ADP + phosphate + 2 H(+) [RHEA:16597]
